EMBL GEMs Thermoflavimicrobium dichotomicum DSM 44778: Murein Biosynthesis
Organism: Thermoflavimicrobium dichotomicum DSM 44778
12 reactions and 6 genes.
The model file names no subsystems; reactions are grouped by the subsystem or pathway that their identifiers have in BiGG, VMH, KEGG or MetaCyc, so a group may be only a fragment of its pathway.

1. Murein D,D-carboxypeptidase (murein5p3p) (periplasm) (MDDCP5pp), EC 3.4.16.4
   H2O + Two linked disacharide pentapeptide and tripeptide murein units (uncrosslinked, middle of chain) -> D-Alanine + Two linked disacharide tetrapeptide and tripeptide murein units (uncrosslinked, middle of chain)  (periplasm)
   Genes: WP_093227543.1

2. Murein L,D-carboxypeptidase (murein4p3p) (periplasm) (MLDCP2Bpp), EC 3.4.17.13
   H2O + Two linked disacharide tetrapeptide and tripeptide murein units (uncrosslinked, middle of chain) -> D-Alanine + Two linked disacharide tripeptide murein units (uncrosslinked, middle of chain)  (periplasm)

3. Murein polymerizing transglycosylase (MPTG)
   2 Undecaprenyl-diphospho-N-acetylmuramoyl-(N-acetylglucosamine)-L-ala-D-glu-meso-2,6-diaminopimeloyl-D-ala-D-ala [cytosol] -> 2 H+ [cytosol] + 2 Undecaprenyl diphosphate [cytosol] + Two linked disacharide pentapeptide murein units (uncrosslinked, middle of chain) [periplasm]
   Genes: WP_093227447.1 or WP_093228489.1 or WP_093228731.1 or WP_093230329.1

4. Murein crosslinking transpeptidase 1A:(A2pm->D-ala) (periplasm) (MCTP1App)
   Two linked disacharide pentapeptide murein units (uncrosslinked, middle of chain) -> D-Alanine + Two disacharide linked murein units, pentapeptide crosslinked tetrapeptide (A2pm->D-ala) (middle of chain)  (periplasm)
   Genes: WP_093228489.1 or WP_093228641.1 or WP_093230329.1

5. Murein D,D-carboxypeptidase (murein5px4p) (periplasm) (MDDCP1pp), EC 3.4.16.4
   H2O + Two disacharide linked murein units, pentapeptide crosslinked tetrapeptide (A2pm->D-ala) (middle of chain) -> D-Alanine + Two disacharide linked murein units, tetrapeptide corsslinked tetrapeptide (A2pm->D-ala) (middle of chain)  (periplasm)
   Genes: WP_093227543.1

6. Murein crosslinking transpeptidase 1B:(A2pm->A2pm) (periplasm) (MCTP1Bpp)
   Two linked disacharide pentapeptide murein units (uncrosslinked, middle of chain) -> D-Alanyl-D-alanine + Two disacharide linked murein units, pentapeptide corsslinked tripeptide (A2pm->A2pm) (middle of chain)  (periplasm)
   Genes: WP_093228489.1 or WP_093228641.1 or WP_093230329.1

7. Murein D,D-carboxypeptidase (murein5p5p) (periplasm) (MDDCP3pp), EC 3.4.16.4
   H2O + Two linked disacharide pentapeptide murein units (uncrosslinked, middle of chain) -> D-Alanine + Two linked disacharide pentapeptide and tetrapeptide murein units (uncrosslinked, middle of chain)  (periplasm)
   Genes: WP_093227543.1

8. Murein D,D-carboxypeptidase (murein5p4p) (periplasm) (MDDCP4pp), EC 3.4.16.4
   H2O + Two linked disacharide pentapeptide and tetrapeptide murein units (uncrosslinked, middle of chain) -> D-Alanine + Two linked disacharide tetrapeptide murein units (uncrosslinked, middle of chain)  (periplasm)
   Genes: WP_093227543.1

9. Murein L,D-carboxypeptidase (murein4p4p) (periplasm) (MLDCP1Bpp), EC 3.4.17.13
   H2O + Two linked disacharide tetrapeptide murein units (uncrosslinked, middle of chain) -> D-Alanine + Two linked disacharide tetrapeptide and tripeptide murein units (uncrosslinked, middle of chain)  (periplasm)

10. Murein polymerizing transglycosylase 2 (three linked units) (MPTG2)
   Undecaprenyl-diphospho-N-acetylmuramoyl-(N-acetylglucosamine)-L-ala-D-glu-meso-2,6-diaminopimeloyl-D-ala-D-ala [cytosol] + Two linked disacharide pentapeptide murein units (uncrosslinked, middle of chain) [periplasm] -> H+ [cytosol] + Undecaprenyl diphosphate [cytosol] + Three linked disacharide pentapeptide murein units (uncrosslinked, middle of chain) [periplasm]
   Genes: WP_093228489.1 or WP_093230329.1

11. Murein crosslinking transpeptidase 1A:(A2pm->D-ala) (periplasm) (MCTP2App)
   Three linked disacharide pentapeptide murein units (uncrosslinked, middle of chain) -> 2 D-Alanine + Three disacharide linked murein units (pentapeptide crosslinked tetrapeptide (A2pm->D-ala) tetrapeptide corsslinked tetrapeptide (A2pm->D-ala)) (middle of chain)  (periplasm)
   Genes: WP_093228489.1 or WP_093228641.1 or WP_093230329.1

12. Murein D,D-carboxypeptidase (murein5px4px4p) (periplasm) (MDDCP2pp), EC 3.4.16.4
   H2O + Three disacharide linked murein units (pentapeptide crosslinked tetrapeptide (A2pm->D-ala) tetrapeptide corsslinked tetrapeptide (A2pm->D-ala)) (middle of chain) -> D-Alanine + Three disacharide linked murein units (tetrapeptide crosslinked tetrapeptide (A2pm->D-ala) & tetrapeptide corsslinked tetrapeptide (A2pm->D-ala)) (middle of chain)  (periplasm)
   Genes: WP_093227543.1

Genes: WP_093228489.1, WP_093228641.1, WP_093230329.1, WP_093227543.1, WP_093227447.1, WP_093228731.1